# Amino sugar and nucleotide sugar metabolism - Mesoplasma melaleucae
KEGG pathway eml00520
Organism: Mesoplasma melaleucae (Prokaryotes > Bacteria > Mycoplasmatota > Mesoplasma)
Projected from a reference pathway through KEGG orthologs, so not all of it need apply to this organism.
Class: Metabolism > Glycan biosynthesis and metabolism

Reactions
- alpha-D-Glucose 6-phosphate <=> D-Glucose 1-phosphate. D-Glucose 1-phosphate <=> alpha-D-Glucose 6-phosphate (R00959, EC 5.4.2.2). Catalysed by phosphoglucomutase: manB (EMELA_v1c01460).
- N-Acetyl-D-glucosamine => N-Acetyl-D-glucosamine 6-phosphate. Protein N(pi)-phospho-L-histidine + N-Acetyl-D-glucosamine <=> Protein histidine + N-Acetyl-D-glucosamine 6-phosphate (R05199, EC 2.7.1.193). Catalysed by sugar PTS system EIIA component: crr (EMELA_v1c03360).
- N-Acetylmuramate => N-Acetylmuramic acid 6-phosphate. N-Acetylmuramate + Protein N(pi)-phospho-L-histidine <=> N-Acetylmuramic acid 6-phosphate + Protein histidine (R08559, EC 2.7.1.192). Catalysed by sugar PTS system EIIA component: crr.
- alpha-D-Glucose 6-phosphate <=> beta-D-Fructose 6-phosphate (R02740, EC 5.3.1.9). Catalysed by glucose-6-phosphate isomerase: pgi (EMELA_v1c02730).
- alpha-D-Glucose 6-phosphate <=> D-Fructose 6-phosphate (R13199, EC 5.3.1.9). Catalysed by glucose-6-phosphate isomerase: pgi.
- D-Glucose => alpha-D-Glucose 6-phosphate. Protein N(pi)-phospho-L-histidine + D-Glucose <=> Protein histidine + alpha-D-Glucose 6-phosphate (R02738, EC 2.7.1.199). Catalysed by sugar PTS system EIIA component: crr; glucose PTS system EIICB or EIICBA component: ptsG (EMELA_v1c03100).

Compounds on the reference map, across all species
UDP-glucose; D-Glucose; UDP-N-acetyl-alpha-D-glucosamine; UDP-alpha-D-galactose; D-Fructose 6-phosphate; D-Fructose; GDP-mannose; D-Glucose 1-phosphate; N-Acetyl-D-glucosamine; D-Mannose; UDP-glucuronate; D-Xylose; UDP-D-xylose; D-Glucuronate; UDP-N-acetyl-D-galactosamine; D-Arabinose; L-Arabinose; alpha-D-Glucose; D-Mannose 6-phosphate; GDP-L-fucose; D-Glucosamine; D-Galacturonate; D-Glucosamine 6-phosphate; N-Acetyl-D-glucosamine 6-phosphate; GDP-glucose; alpha-D-Galactose 1-phosphate; Chitin; ADP-glucose; CDP-glucose; UDP-D-galacturonate; D-Mannose 1-phosphate; N-Acetyl-D-mannosamine; alpha-D-Glucose 6-phosphate; Pectin; Chitosan; dTDP-glucose; UDP-L-arabinose; GDP-D-mannuronate; alpha-D-Galactose; L-Fucose; UDP-N-acetylmuramate; N-Acetyl-D-galactosamine; UDP-N-acetyl-D-mannosamine; UDP-apiose; Chitobiose; D-Galactosamine; GDP-L-galactose; 1,4-beta-D-Xylan; Arabinan; N-Acetylmuramate; L-Fucose 1-phosphate; UDP-alpha-D-galactofuranose; alpha-D-Xylose 1-phosphate; beta-L-Arabinose 1-phosphate; 1-Phospho-alpha-D-galacturonate; N-Acetyl-D-mannosamine 6-phosphate; N-Acetyl-alpha-D-glucosamine 1-phosphate; UDP-N-acetyl-3-(1-carboxyvinyl)-D-glucosamine; D-Glucuronate 1-phosphate; D-Glucosaminide; alpha-D-Glucosamine 1-phosphate; N-Acetyl-D-galactosamine 6-phosphate; D-Galactosamine 6-phosphate; UDP-6-sulfoquinovose; GDP-L-gulose; alpha-D-Arabinopyranose 1-phosphate; N-Acetylmuramic acid 6-phosphate; GDP-D-arabinopyranose; N-Acetyl-alpha-D-galactosamine 1-phosphate; UDP-L-arabinofuranose; 1,6-Anhydro-N-acetyl-beta-muramate; N-Acetylmuramic acid alpha-1-phosphate; alpha-D-Galactosamine 1-phosphate

Related pathways
- Glycolysis / Gluconeogenesis; Fructose and mannose metabolism; Galactose metabolism; Starch and sucrose metabolism
